# Streptomycin biosynthesis - Blautia luti
KEGG pathway blui00521
Organism: Blautia luti (Prokaryotes > Bacteria > Clostridia > Blautia)
Genes are placed on KEGG's reference pathway by orthology. The organism may not use every step.
Class: Metabolism > Biosynthesis of other secondary metabolites

Streptomycin is an aminocyclitol-aminoglycoside antibiotic produced by Streptomyces griseus. Streptomycin consists of aminocyclitol (streptidine), 6-deoxyhexose (streptose), and N-methyl-L-glucosamine moieties, which are formed by independent biosynthetic pathways. All of the moieties are derived from D-glucose. The streptidine moiety is synthesized via myo-inositol, which is then oxidized at C-1 and transaminated to give scyllo-inosamine. After phosphorylation, the compound is transamidinated by arginine. The same procedure is repeated at the C-3 position. The streptose moiety is made from D-glucose via a dTDP-glucose pathway. The exact biosynthetic route for the N-methyl-L-glucosamine moiety is unknown, though the biosynthetic gene cluster have been proposed.

dTDP-L-Rha biosynthesis, Glc-1P => dTDP-L-Rha (module M00793, complete in this genome)
(1) D-Glucose 1-phosphate => dTDP-glucose. dTTP + D-Glucose 1-phosphate <=> Diphosphate + dTDP-glucose (R02328, EC 2.7.7.24). Catalysed by glucose-1-phosphate thymidylyltransferase: rfbA (Blut17040_09760).
(2) dTDP-glucose => dTDP-4-oxo-6-deoxy-D-glucose. dTDP-glucose <=> dTDP-4-oxo-6-deoxy-D-glucose + H2O (R06513, EC 4.2.1.46). Catalysed by dTDP-glucose 4,6-dehydratase: rfbB (Blut17040_09750).
(3) dTDP-4-oxo-6-deoxy-D-glucose <=> dTDP-4-dehydro-beta-L-rhamnose (R06514, EC 5.1.3.13). Catalysed by dTDP-4-dehydrorhamnose 3,5-epimerase: Blut17040_13900, rfbC (Blut17040_04250).
(4) dTDP-4-dehydro-beta-L-rhamnose => dTDP-L-rhamnose. dTDP-L-rhamnose + NADP+ <=> dTDP-4-dehydro-beta-L-rhamnose + NADPH + H+ (R02777, EC 1.1.1.133). Catalysed by dTDP-4-dehydrorhamnose reductase: rfbD (Blut17040_09740).

Further reactions
- D-Glucose 1-phosphate <=> D-Glucose 6-phosphate (R08639, EC 5.4.2.2). Catalysed by phosphoglucomutase: Blut17040_01130, Blut17040_02250.
- 1D-myo-Inositol 3-phosphate => myo-Inositol. 1D-myo-Inositol 3-phosphate + H2O <=> myo-Inositol + Orthophosphate (R01187, EC 3.1.3.25). Catalysed by myo-inositol-1(or 4)-monophosphatase: Blut17040_22700.
- D-Glucose => D-Glucose 6-phosphate. ATP + D-Glucose <=> ADP + D-Glucose 6-phosphate (R00299, EC 2.7.1.2). Catalysed by glucokinase: Blut17040_05860, Blut17040_08350.

Compounds on the reference map, across all species
D-Glucose; D-Glucose 6-phosphate; D-Glucose 1-phosphate; myo-Inositol; Streptomycin; dTDP-4-dehydro-beta-L-rhamnose; 2,4,6/3,5-Pentahydroxycyclohexanone; dTDP-glucose; Streptidine 6-phosphate; Streptomycin 6-phosphate; 1-Amino-1-deoxy-scyllo-inositol; Dihydrostreptomycin 6-phosphate; 1-Amino-1-deoxy-scyllo-inositol 4-phosphate; 1-Guanidino-1-deoxy-scyllo-inositol 4-phosphate; 1D-1-Guanidino-3-amino-1,3-dideoxy-scyllo-inositol; dTDP-L-rhamnose; dTDP-L-dihydrostreptose; 1D-myo-Inositol 3-phosphate; 1-Guanidino-1-deoxy-scyllo-inositol; 1D-1-Guanidino-1-deoxy-3-dehydro-scyllo-inositol; O-(1->4)-alpha-L-Dihydrostreptosyl-streptidine 6-phosphate; NDP-N-methyl-L-glucosamine; N1-Amidinostreptamine 6-phosphate; dTDP-4-oxo-6-deoxy-D-glucose

Modules complete in this genome
- dTDP-L-Rha biosynthesis, Glc-1P => dTDP-L-Rha (M00793)

Related pathways
- Polyketide sugar unit biosynthesis
